Pathway: ABC transporters - Pseudomonas tructae
KEGG pathway ptk02010
Organism: Pseudomonas tructae (Prokaryotes > Bacteria > other Gammaproteobacteria > Pseudomonas)
Genes are placed on KEGG's reference pathway by orthology. The organism may not use every step.
Class: Environmental Information Processing > Membrane transport

Interactions and regulation (reference wiring, genes placed by orthology)
Key: -> activation, -| inhibition, => induced expression, =| repressed expression, --- binding, -+- dissociation, ..> indirect effect, -/- lost interaction, ... state change.
Sulfate/Thiosulfate is linked to the complex of EXN22_02425 [cysA] + cysW + cysT + EXN22_09505 [cysP] (relation type not given)
Orthophosphate is linked to the complex of EXN22_01110 [pstB] + pstA + EXN22_01120 [pstC] + EXN22_01125 [pstS]/EXN22_10845 [pstS] (relation type not given)
L-Lysine/L-Arginine/L-Ornithine is linked to the complex of EXN22_10170 [hisQ]/EXN22_21455 [hisQ] + hisM + EXN22_10160 [hisP]/EXN22_21470 [hisP] (relation type not given)
Orthophosphoric monoester is linked to the complex of EXN22_05925 [phnC] + phnE/EXN22_05930 [phnE] + EXN22_05920 [phnD] (relation type not given)
L-Histidine is linked to the complex of EXN22_10160 [hisP]/EXN22_21470 [hisP] + EXN22_10170 [hisQ]/EXN22_21455 [hisQ] + hisM + EXN22_10175 [hisJ]/EXN22_21450 [hisJ] (relation type not given)
Taurine is linked to the complex of EXN22_00195 [tauB] + tauC + tauA (relation type not given)
Alkanesulfonate is linked to the complex of EXN22_00155 [ssuB]/EXN22_22230 [ssuB] + ssuC/EXN22_22225 [ssuC] + EXN22_00170 [ssuA]/EXN22_22220 [ssuA] (relation type not given)
L-Glutamate/L-Aspartate is linked to the complex of EXN22_21635 [gltL] + EXN22_21625 [gltJ] + EXN22_21630 [gltK] + EXN22_21620 [gltI] (relation type not given)
Fe3+ is linked to the complex of EXN22_02655 [afuC]/EXN22_21590 [afuC] + EXN22_00380 [afuB]/EXN22_02660 [afuB]/EXN22_04035 [afuB] + EXN22_00385 [afuA]/EXN22_02665 [afuA]/EXN22_04040 [afuA] (relation type not given)
Molybdate is linked to the complex of modC + modB + modA (relation type not given)
L-Cystine is linked to the complex of yecC + EXN22_00225 [tcyB] + EXN22_00220 [tcyA]/EXN22_02545 [tcyA] (relation type not given)
L-Amino acid is linked to the complex of EXN22_22845 [aapP] + EXN22_22850 [aapM] + EXN22_22855 [aapQ] + EXN22_22860 [aapJ] (relation type not given)
Lipoprotein is linked to the complex of lolD + EXN22_18810 [lolC_E_F]/EXN22_18820 [lolC_E_F] (relation type not given)
Putrescine is linked to the complex of EXN22_00290 [potI] + potA + EXN22_00305 [potF] group (EXN22_00305 [potF], EXN22_00310 [potF], EXN22_01205 [potF], EXN22_06215 [potF], EXN22_10730 [potF], EXN22_11335 [potF], EXN22_11460 [potF], EXN22_12145 [potF], EXN22_14835 [potF], EXN22_18220 [potF], EXN22_07990 [potF]) + EXN22_00295 [potH] (relation type not given)
L-Arginine/L-Ornithine is linked to the complex of EXN22_08875 [aotP]/EXN22_11635 [aotP] + EXN22_08865 [aotQ]/EXN22_11650 [aotQ] + EXN22_08870 [aotM]/EXN22_11645 [aotM] + EXN22_08860 [aotJ]/EXN22_11655 [aotJ]/EXN22_22890 [aotJ] (relation type not given)
Lipopolysaccharide is linked to the complex of lptB + lptG + lptF (relation type not given)
Heme is linked to the complex of ccmA + ccmB + EXN22_09385 [ccmC] (relation type not given)
Maltose/Maltodextrin is linked to EXN22_06730 [msmX] (relation type not given)
Betaine/Choline/L-Proline is linked to the complex of choV/EXN22_13095 [proV] + choW/EXN22_10660 [proW]/EXN22_13090 [proW] + choX group (choX, EXN22_25790 [proX], EXN22_10665 [proX], EXN22_13085 [proX], EXN22_20580 [proX]) (relation type not given)
Betaine/Choline/L-Proline is linked to the complex of EXN22_06185 [opuA] + EXN22_06190 [opuBD]/EXN22_06200 [opuBD] + EXN22_06195 [opuC] (relation type not given)
Galactose oligosaccharide/Cyclomaltodextrin/Maltodextrin is linked to EXN22_06730 [msmX] (relation type not given)
Hydroxyproline is linked to the complex of EXN22_15845 [lhpP] + EXN22_15855 [lhpM] + EXN22_15865 [lhpO] + EXN22_15860 [lhpN] (relation type not given)
L-Lysine/L-Arginine/L-Ornithine is linked to the complex of EXN22_25895 [putative lysine/arginine/ornithine/histidine/octopine transport system permease protein] + EXN22_25885 [putative lysine/arginine/ornithine/histidine/octopine transport system ATP-binding protein] + EXN22_25900 [putative lysine/arginine/ornithine/histidine/octopine transport system permease protein] + EXN22_25890 [putative lysine/arginine/ornithine/histidine/octopine transport system substrate-binding protein] (relation type not given)
L-Valine/L-Leucine/L-Isoleucine is linked to the complex of EXN22_04205 [livF]/EXN22_21320 [livF] + EXN22_04200 [livG]/EXN22_21315 [livG] + livM/EXN22_21310 [livM] + livH/EXN22_04190 [livH] + EXN22_04185 [livK]/EXN22_21295 [livK] (relation type not given)
Melibiose/Raffinose/Isomaltotriose is linked to EXN22_06730 [msmX] (relation type not given)
Mannitol/D-Sorbitol is linked to EXN22_06730 [msmX] (relation type not given)
D-Methionine is linked to the complex of EXN22_00260 [metN]/EXN22_01890 [metN] + EXN22_00265 [metI]/EXN22_01885 [metI] + EXN22_00255 [metQ]/EXN22_01880 [metQ]/EXN22_02470 [metQ] (relation type not given)
Sucrose/Maltose/alpha,alpha-Trehalose is linked to EXN22_06730 [msmX] (relation type not given)
Dipeptide/Heme/5-Aminolevulinate is linked to the complex of EXN22_06235 [dppF] + EXN22_06240 [dppD] + EXN22_06245 [dppC] + EXN22_06250 [dppB] + EXN22_00875 [dppA] group (EXN22_00875 [dppA], EXN22_06255 [dppA], EXN22_06265 [dppA], EXN22_06270 [dppA]) (relation type not given)
Cellobiose is linked to EXN22_06730 [msmX] (relation type not given)
alpha-1,5-L-Arabinobiose/alpha-1,5-L-Arabinotriose/alpha-1,5-L-Arabinotetraose is linked to EXN22_06730 [msmX] (relation type not given)
Chitobiose is linked to EXN22_06730 [msmX] (relation type not given)
Phospholipid is linked to the complex of EXN22_02030 [mlaF]/EXN22_06470 [mlaF] + mlaE/EXN22_02035 [mlaE] + EXN22_06485 [mlaC] + mlaD/EXN22_02025 [mlaD] + EXN22_06490 [mlaB] (relation type not given)
D-Glucose/D-Mannose is linked to the complex of EXN22_06730 [msmX] + EXN22_06725 [gtsC] + EXN22_06720 [gtsB] + EXN22_06715 [gtsA] (relation type not given)
Zinc cation is linked to the complex of znuC/EXN22_18165 [znuC] + znuB/EXN22_18170 [znuB] + EXN22_01920 [znuA]/EXN22_18160 [znuA] (relation type not given)
AI-2/D-Ribose/D-Xylose is linked to the complex of EXN22_17670 [rbsA] + EXN22_17665 [rbsC] + EXN22_17675 [rbsB] (relation type not given)
Glycerol is linked to the complex of EXN22_10205 [glpS] + EXN22_10220 [glpQ] + EXN22_10215 [glpP] + EXN22_10230 [glpV] + EXN22_10210 [glpT] (relation type not given)

Genes
EXN22_09505: sulfate ABC transporter substrate-binding protein [K02048]
EXN22_02410: sulfate ABC transporter substrate-binding protein [K23163]
EXN22_16590: hypothetical protein [K23163]
cysT (EXN22_02415): sulfate ABC transporter permease subunit CysT [K02046]
cysW (EXN22_02420): sulfate ABC transporter permease subunit CysW [K02047]
EXN22_02425: sulfate ABC transporter ATP-binding protein [K02045; EC 7.3.2.3]
tauA (EXN22_00190): taurine ABC transporter substrate-binding protein [K15551]
tauC (EXN22_00200): taurine ABC transporter permease TauC [K15552]
EXN22_00195: taurine ABC transporter ATP-binding subunit [K10831; EC 7.6.2.7]
EXN22_00170: sulfonate ABC transporter substrate-binding protein [K15553]
EXN22_22220: nitrate ABC transporter substrate-binding protein [K15553]
ssuC (EXN22_00160): aliphatic sulfonate ABC transporter permease SsuC [K15554]
EXN22_22225: ABC transporter permease subunit [K15554]
EXN22_00155: aliphatic sulfonates ABC transporter ATP-binding protein [K15555; EC 7.6.2.14]
EXN22_22230: ABC transporter ATP-binding protein [K15555; EC 7.6.2.14]
modA (EXN22_15965): molybdate ABC transporter substrate-binding protein [K02020]
modB (EXN22_15970): molybdate ABC transporter permease subunit [K02018]
modC (EXN22_15975): molybdenum ABC transporter ATP-binding protein [K02017; EC 7.3.2.5]
EXN22_00385: extracellular solute-binding protein [K02012]
EXN22_02665: putative 2-aminoethylphosphonate ABC transporter substrate-binding protein [K02012]
EXN22_04040: extracellular solute-binding protein [K02012]
EXN22_00380: iron ABC transporter permease [K02011]
EXN22_02660: putative 2-aminoethylphosphonate ABC transporter permease subunit [K02011]
EXN22_04035: iron ABC transporter permease [K02011]
EXN22_02655: putative 2-aminoethylphosphonate ABC transporter ATP-binding protein [K02010; EC 7.2.2.7]
EXN22_21590: ABC transporter ATP-binding protein [K02010; EC 7.2.2.7]
EXN22_00305: polyamine ABC transporter substrate-binding protein [K11073]
EXN22_00310: polyamine ABC transporter substrate-binding protein [K11073]
EXN22_01205: polyamine ABC transporter substrate-binding protein [K11073]
EXN22_06215: polyamine ABC transporter substrate-binding protein [K11073]
EXN22_10730: polyamine ABC transporter substrate-binding protein [K11073]
EXN22_11335: extracellular solute-binding protein [K11073]
EXN22_11460: polyamine ABC transporter substrate-binding protein [K11073]
EXN22_12145: polyamine ABC transporter substrate-binding protein [K11073]
EXN22_14835: polyamine ABC transporter substrate-binding protein [K11073]
EXN22_18220: polyamine ABC transporter substrate-binding protein [K11073]
EXN22_07990: polyamine ABC transporter substrate-binding protein [K11073]
EXN22_00290: ABC transporter permease subunit [K11074]
EXN22_00295: ABC transporter permease subunit [K11075]
potA (EXN22_00300): polyamine ABC transporter ATP-binding protein [K11076; EC 7.6.2.16]
choX (EXN22_25755): choline ABC transporter substrate-binding protein [K02002]
EXN22_25790: choline ABC transporter substrate-binding protein [K02002]
EXN22_10665: ABC transporter substrate-binding protein [K02002]
EXN22_13085: ABC transporter substrate-binding protein [K02002]
EXN22_20580: glycine betaine ABC transporter substrate-binding protein [K02002]
choW (EXN22_25795): choline ABC transporter permease subunit [K02001]
EXN22_10660: proline/glycine betaine ABC transporter permease [K02001]
EXN22_13090: proline/glycine betaine ABC transporter permease [K02001]
choV (EXN22_25800): choline ABC transporter ATP-binding protein [K02000; EC 7.6.2.9]
EXN22_13095: glycine betaine/L-proline ABC transporter ATP-binding protein [K02000; EC 7.6.2.9]
EXN22_06195: glycine betaine ABC transporter substrate-binding protein [K05845]
EXN22_06190: ABC transporter permease [K05846]
EXN22_06200: ABC transporter permease [K05846]
EXN22_06185: ABC transporter ATP-binding protein [K05847; EC 7.6.2.9]
EXN22_06730: ABC transporter ATP-binding protein [K10112; EC 7.5.2.-]
EXN22_06485: ABC transporter substrate-binding protein [K07323]
EXN22_02025: MCE family protein [K02067]
mlaD (EXN22_06480): outer membrane lipid asymmetry maintenance protein MlaD [K02067]
EXN22_02035: MlaE family lipid ABC transporter permease subunit [K02066]
mlaE (EXN22_06475): lipid asymmetry maintenance ABC transporter permease subunit MlaE [K02066]
EXN22_06490: STAS domain-containing protein [K07122]
EXN22_02030: ATP-binding cassette domain-containing protein [K02065]
EXN22_06470: ATP-binding cassette domain-containing protein [K02065]
EXN22_06715: carbohydrate ABC transporter substrate-binding protein [K17315]
EXN22_06720: sugar ABC transporter permease [K17316]
EXN22_06725: carbohydrate ABC transporter permease [K17317]
EXN22_17675: sugar ABC transporter substrate-binding protein [K10439]
EXN22_17665: ABC transporter permease [K10440]
EXN22_17670: sugar ABC transporter ATP-binding protein [K10441; EC 7.5.2.7]
EXN22_17650: D-ribose pyranase [K06726; EC 5.4.99.62]
EXN22_10230: carbohydrate ABC transporter substrate-binding protein [K17321]
EXN22_10215: sugar ABC transporter permease [K17322]
EXN22_10220: carbohydrate ABC transporter permease [K17323]
EXN22_10205: ABC transporter ATP-binding protein [K17324]
EXN22_10210: ABC transporter ATP-binding protein [K17325]
EXN22_01125: phosphate ABC transporter substrate-binding protein PstS [K02040]
EXN22_10845: hypothetical protein [K02040]
EXN22_01120: ABC transporter permease subunit [K02037]
pstA (EXN22_01115): phosphate ABC transporter permease PstA [K02038]
EXN22_01110: phosphate ABC transporter ATP-binding protein [K02036; EC 7.3.2.1]
EXN22_05920: putative selenate ABC transporter substrate-binding protein [K02044]
EXN22_05930: ABC transporter permease [K02042]
phnE (EXN22_05935): phosphonate ABC transporter, permease protein PhnE [K02042]
EXN22_05925: ATP-binding cassette domain-containing protein [K02041; EC 7.3.2.2]
hisM (EXN22_10165): histidine ABC transporter permease HisM [K10015]
hisM (EXN22_21460): histidine ABC transporter permease HisM [K10015]
EXN22_10170: ABC transporter permease [K10016]
EXN22_21455: ABC transporter permease [K10016]
EXN22_10160: ATP-binding cassette domain-containing protein [K10017; EC 7.4.2.1]
EXN22_21470: ATP-binding cassette domain-containing protein [K10017; EC 7.4.2.1]
EXN22_10175: ABC transporter substrate-binding protein [K10014]
EXN22_21450: transporter substrate-binding domain-containing protein [K10014]
EXN22_21620: glutamate/aspartate ABC transporter substrate-binding protein [K10001]
EXN22_21630: ABC transporter permease subunit [K10002]
EXN22_21625: amino acid ABC transporter permease [K10003]
EXN22_21635: amino acid ABC transporter ATP-binding protein [K10004; EC 7.4.2.1]
EXN22_22860: amino acid ABC transporter substrate-binding protein [K09969]
EXN22_22855: amino acid ABC transporter permease [K09970]
EXN22_22850: amino acid ABC transporter permease [K09971]
EXN22_22845: amino acid ABC transporter ATP-binding protein [K09972; EC 7.4.2.1]
EXN22_00220: cystine ABC transporter substrate-binding protein [K02424]
EXN22_02545: transporter substrate-binding domain-containing protein [K02424]
EXN22_00225: cystine ABC transporter permease [K10009]
yecC (EXN22_00230): L-cystine ABC transporter ATP-binding protein YecC [K10010; EC 7.4.2.1]
EXN22_08860: ABC transporter substrate-binding protein [K10022]
EXN22_11655: ABC transporter substrate-binding protein [K10022]
EXN22_22890: ABC transporter substrate-binding protein [K10022]
EXN22_08870: ABC transporter permease [K10023]
EXN22_11645: ABC transporter permease [K10023]
EXN22_08865: ABC transporter permease [K10024]
EXN22_11650: ABC transporter permease [K10024]
EXN22_08875: ATP-binding cassette domain-containing protein [K10025; EC 7.4.2.1]
EXN22_11635: ATP-binding cassette domain-containing protein [K10025; EC 7.4.2.1]
EXN22_25890: transporter substrate-binding domain-containing protein [K23055]
EXN22_25895: ABC transporter permease [K23056]
EXN22_25900: ABC transporter permease [K23057]
EXN22_25885: ABC transporter ATP-binding protein [K23058; EC 7.4.2.1]
EXN22_15845: transporter substrate-binding domain-containing protein [K23061]
EXN22_15855: amino acid ABC transporter permease [K23062]
EXN22_15860: amino acid ABC transporter permease [K23063]
EXN22_15865: amino acid ABC transporter ATP-binding protein [K23064; EC 7.4.2.1]
EXN22_04185: branched-chain amino acid ABC transporter substrate-binding protein [K01999]
EXN22_21295: branched-chain amino acid ABC transporter substrate-binding protein [K01999]
EXN22_04190: branched-chain amino acid ABC transporter permease LivH [K01997]
livH (EXN22_21305): high-affinity branched-chain amino acid ABC transporter permease LivH [K01997]
livM (EXN22_04195): high-affinity branched-chain amino acid ABC transporter permease LivM [K01998]
EXN22_21310: high-affinity branched-chain amino acid ABC transporter permease LivM [K01998]
EXN22_04200: ATP-binding cassette domain-containing protein [K01995]
EXN22_21315: ABC transporter ATP-binding protein [K01995]
EXN22_04205: ABC transporter ATP-binding protein [K01996]
EXN22_21320: ABC transporter ATP-binding protein [K01996]
EXN22_00255: MetQ/NlpA family ABC transporter substrate-binding protein [K02073]
EXN22_01880: ABC transporter substrate-binding protein [K02073]
EXN22_02470: ABC transporter substrate-binding protein [K02073]
EXN22_00265: ABC transporter permease [K02072]
EXN22_01885: ABC transporter permease [K02072]
EXN22_00260: ATP-binding cassette domain-containing protein [K02071]
EXN22_01890: methionine ABC transporter ATP-binding protein [K02071]
EXN22_00875: ABC transporter substrate-binding protein [K12368]
EXN22_06255: ABC transporter substrate-binding protein [K12368]
EXN22_06265: ABC transporter substrate-binding protein [K12368]
EXN22_06270: ABC transporter substrate-binding protein [K12368]
EXN22_06250: ABC transporter permease subunit [K12369]
EXN22_06245: ABC transporter permease subunit [K12370]
EXN22_06240: ATP-binding cassette domain-containing protein [K12371]
EXN22_06235: ABC transporter ATP-binding protein [K12372]
EXN22_10355: ABC transporter substrate-binding protein [K13893]
EXN22_10360: ABC transporter substrate-binding protein [K13893]
EXN22_14445: ABC transporter substrate-binding protein [K13893]
EXN22_10350: microcin C ABC transporter permease YejB [K13894]
yejB (EXN22_14450): microcin C ABC transporter permease YejB [K13894]
EXN22_10345: ABC transporter permease [K13895]
EXN22_14455: ABC transporter permease [K13895]
EXN22_10340: ABC transporter ATP-binding protein [K13896]
EXN22_01920: zinc ABC transporter substrate-binding protein [K09815]
EXN22_18160: ABC transporter substrate-binding protein [K09815]
znuB (EXN22_01905): zinc ABC transporter permease subunit ZnuB [K09816]
EXN22_18170: metal ABC transporter permease [K09816]
znuC (EXN22_01910): zinc ABC transporter ATP-binding protein ZnuC [K09817; EC 7.2.2.20]
EXN22_18165: metal ABC transporter ATP-binding protein [K09817; EC 7.2.2.20]
EXN22_18810: lipoprotein-releasing ABC transporter permease subunit [K09808]
EXN22_18820: lipoprotein-releasing ABC transporter permease subunit [K09808]
lolD (EXN22_18815): lipoprotein-releasing ABC transporter ATP-binding protein LolD [K09810; EC 7.6.2.-]
ccmD (EXN22_09390): heme exporter protein CcmD [K02196]
EXN22_09385: heme ABC transporter permease [K02195]
ccmB (EXN22_09380): heme exporter protein CcmB [K02194]
ccmA (EXN22_09375): cytochrome c biogenesis heme-transporting ATPase CcmA [K02193; EC 7.6.2.5]
lptF (EXN22_06575): LPS export ABC transporter permease LptF [K07091]
lptG (EXN22_06580): LPS export ABC transporter permease LptG [K11720]
lptB (EXN22_06445): LPS export ABC transporter ATP-binding protein [K06861; EC 7.5.2.5]
EXN22_02810: ABC transporter permease [K09811]
ftsE (EXN22_02805): cell division ATP-binding protein FtsE [K09812]
EXN22_15280: ABC transporter ATP-binding protein [K14698; EC 7.-.-.-]
EXN22_15275: ABC transporter ATP-binding protein [K14699; EC 7.-.-.-]
msbA (EXN22_03790): lipid A export permease/ATP-binding protein MsbA [K11085; EC 7.5.2.6]
EXN22_05045: type I secretion system permease/ATPase [K11004]
EXN22_04070: peptidase domain-containing ABC transporter [K13409]
EXN22_11905: peptidase domain-containing ABC transporter [K13409]
EXN22_08590: ABC transporter ATP-binding protein [K18893]
EXN22_02240: type I secretion system permease/ATPase [K12541]
EXN22_08680: type I secretion system permease/ATPase [K12541]
EXN22_14320: type I secretion system permease/ATPase [K12541]
EXN22_05085: type I secretion system permease/ATPase [K12536]
EXN22_20095: type I secretion system permease/ATPase [K12536]
macB (EXN22_09870): MacB family efflux pump subunit [K05685; EC 7.6.2.-]
macB (EXN22_13870): MacB family efflux pump subunit [K05685; EC 7.6.2.-]
EXN22_18100: cyclic peptide export ABC transporter [K06160]
EXN22_21120: ABC transporter ATP-binding protein/permease [K02471]
